Organism: Homo sapiens
Evidence: text mining, prediction, high-throughput screens or automatic expansion of pathway diagrams; not curated as such by hand

Text-mined or predicted regulation:
1. Transcription factors without a cited paper, each regulates transcription of [this gene product]: CEBPA, CTCF, GATA2, GATA3, HNF4A, STAT1 [PAZAR, DoRothEA confidence D]

Target: DAW1
Identifier: Q8N136
Protein name: Dynein assembly factor with WD repeat domains 1